# Pathways in cancer - Prionailurus bengalensis (leopard cat) (part 2 of 2)
KEGG pathway pbg05200
Organism: Prionailurus bengalensis (leopard cat) (Eukaryotes > Animals > Mammals > Carnivora)
Derived from the reference map by orthology, which does not show that the pathway is active here.

Genes
- PLCB1 (122496559): 1-phosphatidylinositol 4,5-bisphosphate phosphodiesterase beta-1 isoform X1 [K05858; EC 3.1.4.11]
- PLCB4 (122496563): 1-phosphatidylinositol 4,5-bisphosphate phosphodiesterase beta-4 isoform X1 [K05858; EC 3.1.4.11]
- PRKCA (122485801): protein kinase C alpha type isoform X1 [K02677; EC 2.7.11.13]
- PRKCB (122471545): protein kinase C beta type isoform X1 [K19662; EC 2.7.11.13]
- PRKCG (122494748): protein kinase C gamma type [K19663; EC 2.7.11.13]
- IL2 (122476434): interleukin-2 [K05429]
- IL3 (122472647): interleukin-3 [K04736]
- IL4 (122472844): interleukin-4 [K05430]
- IL5 (122487241): interleukin-5 [K05428]
- IL6 (122487989): interleukin-6 [K05405]
- IL7 (122495513): interleukin-7 isoform X1 [K05431]
- IL12A (122491789): interleukin-12 subunit alpha [K05406]
- IL12B (122493041): interleukin-12 subunit beta [K05425]
- IL13 (122487255): interleukin-13 [K05435]
- IL15 (122476037): interleukin-15 [K05433]
- IL23A (122473644): interleukin-23 subunit alpha [K05426]
- EPO (122471301): LOW QUALITY PROTEIN: erythropoietin [K05437]
- 122475087: interferon alpha-2-like [K05414]
- 122474263: interferon alpha-like [K05414]
- 122474324: interferon alpha-like [K05414]
- 122474291: interferon alpha-like [K05414]
- 122474338: interferon alpha-like [K05414]
- 122474333: interferon alpha [K05414]
- IFNG (122473187): interferon gamma [K04687]
- IL2RA (122472215): interleukin-2 receptor subunit alpha [K05068]
- IL2RB (122472705): LOW QUALITY PROTEIN: interleukin-2 receptor subunit beta [K05069]
- IL2RG (122477318): cytokine receptor common subunit gamma [K05070]
- IL3RA (122477710): interleukin-3 receptor subunit alpha [K04737]
- IL4R (122471527): interleukin-4 receptor subunit alpha [K05071]
- CSF2RB (122472696): cytokine receptor common subunit beta [K04738]
- IL5RA (122487451): interleukin-5 receptor subunit alpha [K05067]
- IL6R (122476366): interleukin-6 receptor subunit alpha [K05055]
- IL6ST (122489075): interleukin-6 receptor subunit beta [K05060]
- IL7R (122494662): interleukin-7 receptor subunit alpha [K05072]
- IL12RB1 (122487088): interleukin-12 receptor subunit beta-1 [K05063]
- IL12RB2 (122480617): interleukin-12 receptor subunit beta-2 [K05064]
- IL13RA1 (122477898): interleukin-13 receptor subunit alpha-1 [K05076]
- IL15RA (122472214): interleukin-15 receptor subunit alpha isoform X1 [K05074]
- IL23R (122479413): interleukin-23 receptor [K05065]
- EPOR (122486896): erythropoietin receptor [K05079]
- IFNAR1 (122491222): interferon alpha/beta receptor 1 isoform X1 [K05130]
- IFNAR2 (122491224): interferon alpha/beta receptor 2 isoform X1 [K05131]
- IFNGR1 (122490015): interferon gamma receptor 1 [K05132]
- IFNGR2 (122491220): interferon gamma receptor 2 [K05133]
- EML4 (122497228): echinoderm microtubule-associated protein-like 4 isoform X1 [K15420]
- RASGRP1 (122468800): RAS guanyl-releasing protein 1 [K04350]
- RASGRP2 (122483972): RAS guanyl-releasing protein 2 isoform X1 [K12361]
- RASGRP3 (122466911): ras guanyl-releasing protein 3 isoform X1 [K12362]
- RASGRP4 (122494101): LOW QUALITY PROTEIN: RAS guanyl-releasing protein 4 [K12363]
- JAK1 (122480600): tyrosine-protein kinase JAK1 [K11217; EC 2.7.10.2]
- JAK2 (122475044): tyrosine-protein kinase JAK2 isoform X1 [K04447; EC 2.7.10.2]
- JAK3 (122487079): tyrosine-protein kinase JAK3 [K11218; EC 2.7.10.2]
- STAT3 (122485601): signal transducer and activator of transcription 3 isoform X1 [K04692]
- STAT1 (122481579): signal transducer and activator of transcription 1-alpha/beta [K11220]
- STAT2 (122473765): signal transducer and activator of transcription 2 isoform X1 [K11221]
- STAT4 (122481580): signal transducer and activator of transcription 4 isoform X1 [K11222]
- STAT6 (122473799): signal transducer and activator of transcription 6 [K11225]
- VEGFA (122489562): vascular endothelial growth factor A isoform X1 [K05448]
- VEGFB (122483956): vascular endothelial growth factor B isoform X1 [K16858]
- PGF (122469337): placenta growth factor isoform X1 [K16859]
- VEGFC (122470391): vascular endothelial growth factor C [K05449]
- VEGFD (122477565): vascular endothelial growth factor D [K05449]
- TGFA (122496971): protransforming growth factor alpha isoform X1 [K08774]
- EGF (122477450): LOW QUALITY PROTEIN: pro-epidermal growth factor [K04357]
- EGFR (122487677): LOW QUALITY PROTEIN: epidermal growth factor receptor [K04361; EC 2.7.10.1]
- ERBB2 (122485481): receptor tyrosine-protein kinase erbB-2 isoform X1 [K05083; EC 2.7.10.1]
- PDGFA (122471191): platelet-derived growth factor subunit A isoform X1 [K04359]
- PDGFB (122472773): platelet-derived growth factor subunit B isoform X1 [K17386]
- PDGFRA (122478872): platelet-derived growth factor receptor alpha [K04363; EC 2.7.10.1]
- PDGFRB (122493456): platelet-derived growth factor receptor beta isoform X1 [K05089; EC 2.7.10.1]
- IGF1 (122472604): insulin-like growth factor I isoform X1 [K05459]
- IGF2 (122484126): insulin-like growth factor II isoform X1 [K13769]
- IGF1R (122468290): insulin-like growth factor 1 receptor [K05087; EC 2.7.10.1]
- KITLG (122472441): kit ligand isoform X1 [K05461]
- KIT (122478870): mast/stem cell growth factor receptor Kit isoform X1 [K05091; EC 2.7.10.1]
- FLT3LG (122494815): fms-related tyrosine kinase 3 ligand isoform X1 [K05454]
- FLT3 (122480968): receptor-type tyrosine-protein kinase FLT3 [K05092; EC 2.7.10.1]
- HGF (122487823): hepatocyte growth factor isoform X1 [K05460]
- MET (122488133): hepatocyte growth factor receptor [K05099; EC 2.7.10.1]
- FGF1 (122488446): fibroblast growth factor 1 isoform X1 [K18496]
- FGF2 (122469044): LOW QUALITY PROTEIN: fibroblast growth factor 2 [K18497]
- FGF9 (122480538): fibroblast growth factor 9 [K04358]
- FGF4 (122484103): fibroblast growth factor 4 [K04358]
- FGF3 (122484388): fibroblast growth factor 3 [K04358]
- FGF18 (122492387): fibroblast growth factor 18 [K04358]
- FGF10 (122494030): fibroblast growth factor 10 [K04358]
- FGF20 (122467573): fibroblast growth factor 20 [K04358]
- FGF17 (122472591): fibroblast growth factor 17 isoform X1 [K04358]
- FGF22 (122486611): fibroblast growth factor 22 [K04358]
- FGF5 (122478739): fibroblast growth factor 5 isoform X1 [K04358]
- FGF7 (122468669): fibroblast growth factor 7 isoform X1 [K04358]
- FGF16 (122477434): fibroblast growth factor 16 [K04358]
- FGF8 (122492630): fibroblast growth factor 8 [K04358]
- FGF6 (122472551): fibroblast growth factor 6 [K04358]
- FGF19 (122484387): fibroblast growth factor 19 [K22603]
- FGF21 (122494859): fibroblast growth factor 21 [K22429]
- FGF23 (122472692): fibroblast growth factor 23 [K22428]
- FGFR1 (122473425): fibroblast growth factor receptor 1 isoform X1 [K04362; EC 2.7.10.1]
- FGFR2 (122493321): fibroblast growth factor receptor 2 isoform X1 [K05093; EC 2.7.10.1]
- FGFR3 (122479132): fibroblast growth factor receptor 3 isoform X1 [K05094; EC 2.7.10.1]
- FGFR4 (122491274): fibroblast growth factor receptor 4 isoform X1 [K05095; EC 2.7.10.1]
- GRB2 (122485897): growth factor receptor-bound protein 2 [K04364]
- SOS2 (122469065): son of sevenless homolog 2 isoform X1 [K03099]
- SOS1 (122497238): son of sevenless homolog 1 isoform X1 [K03099]
- HRAS (122484176): GTPase HRas isoform X1 [K02833]
- KRAS (122473961): GTPase KRas [K07827]
- NRAS (122480981): GTPase NRas [K07828]
- ARAF (122477714): serine/threonine-protein kinase A-Raf [K08845; EC 2.7.11.1]
- BRAF (122488405): serine/threonine-protein kinase B-raf isoform X1 [K04365; EC 2.7.11.1]
- RAF1 (122487521): LOW QUALITY PROTEIN: RAF proto-oncogene serine/threonine-protein kinase [K04366; EC 2.7.11.1]
- MAP2K1 (122468485): dual specificity mitogen-activated protein kinase kinase 1 isoform X1 [K04368; EC 2.7.12.2]
- MAP2K2 (122486708): dual specificity mitogen-activated protein kinase kinase 2 isoform X1 [K04369; EC 2.7.12.2]
- MAPK1 (122470517): mitogen-activated protein kinase 1 [K04371; EC 2.7.11.24]
- MAPK3 (122471493): mitogen-activated protein kinase 3 isoform X1 [K04371; EC 2.7.11.24]
- JUN (122480569): transcription factor AP-1 [K04448]
- FOS (122469346): proto-oncogene c-Fos [K04379]
- ETS1 (122483138): protein C-ets-1 isoform X1 [K02678]
- 122482878: LOW QUALITY PROTEIN: interstitial collagenase-like [K01388; EC 3.4.24.7]
- 122482471: interstitial collagenase-like [K01388; EC 3.4.24.7]
- MMP2 (122494216): 72 kDa type IV collagenase [K01398; EC 3.4.24.24]
- MMP9 (122467326): matrix metalloproteinase-9 [K01403; EC 3.4.24.35]
- 122478799: C-X-C motif chemokine 15-like [K10030]
- CXCL8 (122478804): interleukin-8 [K10030]
- CDK4 (122473830): cyclin-dependent kinase 4 isoform X1 [K02089; EC 2.7.11.22]
- RPS6KA5 (122469441): ribosomal protein S6 kinase alpha-5 isoform X1 [K04445; EC 2.7.11.1]
- RET (122493003): proto-oncogene tyrosine-protein kinase receptor Ret [K05126; EC 2.7.10.1]
- CCDC6 (122492781): coiled-coil domain-containing protein 6 isoform X1 [K09288]
- NCOA4 (122492978): nuclear receptor coactivator 4 isoform X1 [K09289]
- NTRK1 (122475682): high affinity nerve growth factor receptor [K03176; EC 2.7.10.1]
- TPM3 (122475969): tropomyosin alpha-3 chain isoform X1 [K09290]
- TPR (122475891): nucleoprotein TPR isoform X1 [K09291]
- TFG (122491367): protein TFG isoform X1 [K09292]
- RASSF1 (122487262): ras association domain-containing protein 1 isoform X1 [K09850]
- RASSF5 (122476086): ras association domain-containing protein 5 isoform X1 [K08015]
- STK4 (122496222): serine/threonine-protein kinase 4 [K04411]
- DAPK3 (122486703): death-associated protein kinase 3 [K08803; EC 2.7.11.1]
- DAPK2 (122468538): death-associated protein kinase 2 isoform X1 [K08803; EC 2.7.11.1]
- DAPK1 (122474975): death-associated protein kinase 1 [K08803; EC 2.7.11.1]
- PLCG1 (122496268): 1-phosphatidylinositol 4,5-bisphosphate phosphodiesterase gamma-1 isoform X1 [K01116; EC 3.1.4.11]
- PLCG2 (122494519): 1-phosphatidylinositol 4,5-bisphosphate phosphodiesterase gamma-2 [K05859; EC 3.1.4.11]
- ELK1 (122477978): ETS domain-containing protein Elk-1 [K04375]
- CALML6 (122479809): calmodulin-like protein 6 [K02183]
- CALML4 (122467625): LOW QUALITY PROTEIN: calmodulin-like protein 4 [K02183]
- CALM1 (122469437): calmodulin-1 [K02183]
- 122472667: calmodulin-like [K02183]
- 122472197: calmodulin-like protein 3 [K02183]
- CALM3 (122494943): calmodulin-3 isoform X1 [K02183]
- CALM2 (122496816): calmodulin-2 [K02183]
- CAMK2B (122487629): calcium/calmodulin-dependent protein kinase type II subunit beta isoform X1 [K04515; EC 2.7.11.17]
- CAMK2A (122493437): calcium/calmodulin-dependent protein kinase type II subunit alpha isoform X1 [K04515; EC 2.7.11.17]
- CAMK2D (122476883): calcium/calmodulin-dependent protein kinase type II subunit delta isoform X1 [K04515; EC 2.7.11.17]
- CAMK2G (122493468): calcium/calmodulin-dependent protein kinase type II subunit gamma isoform X1 [K04515; EC 2.7.11.17]
- 122478439: uncharacterized protein LOC122478439 [K08732]
- 122478535: ral guanine nucleotide dissociation stimulator-like [K08732]
- 122478537: ral guanine nucleotide dissociation stimulator-like [K08732]
- 122497556: ral guanine nucleotide dissociation stimulator-like [K08732]
- 122497557: ral guanine nucleotide dissociation stimulator-like [K08732]
- RALGDS (122474949): ral guanine nucleotide dissociation stimulator isoform X1 [K08732]
- RALA (122487712): ras-related protein Ral-A [K07834]
- RALB (122481248): ras-related protein Ral-B [K07835]
- RALBP1 (122470561): ralA-binding protein 1 [K08773]
- CDC42 (122480065): cell division control protein 42 homolog isoform X1 [K04393]
- 122480120: LOW QUALITY PROTEIN: cell division control protein 42 homolog [K04393]
- RAC1 (122471262): ras-related C3 botulinum toxin substrate 1 isoform X1 [K04392]
- 122474541: LOW QUALITY PROTEIN: ras-related C3 botulinum toxin substrate 1-like [K04392]
- RAC2 (122472709): ras-related C3 botulinum toxin substrate 2 isoform X1 [K07860]
- RAC3 (122485969): ras-related C3 botulinum toxin substrate 3 isoform X1 [K07861]
- PLD2 (122484822): phospholipase D2 [K01115; EC 3.1.4.4]
- PLD1 (122491729): phospholipase D1 isoform X1 [K01115; EC 3.1.4.4]
- MAPK9 (122485896): mitogen-activated protein kinase 9 isoform X1 [K04440; EC 2.7.11.24]
- MAPK10 (122478691): mitogen-activated protein kinase 10 isoform X1 [K04440; EC 2.7.11.24]
- MAPK8 (122492960): mitogen-activated protein kinase 8 isoform X1 [K04440; EC 2.7.11.24]
- PAX8 (122497160): paired box protein Pax-8 isoform X1 [K09293]
- PPARG (122487517): peroxisome proliferator-activated receptor gamma isoform X1 [K08530]
- RXRA (122475004): retinoic acid receptor RXR-alpha isoform X1 [K08524]
- RXRB (122489388): retinoic acid receptor RXR-beta isoform X1 [K08525]
- RXRG (122476622): retinoic acid receptor RXR-gamma isoform X1 [K08526]
- RARB (122492062): retinoic acid receptor beta isoform X1 [K08528]
- ESR1 (122490107): estrogen receptor [K08550]
- ESR2 (122469204): estrogen receptor beta [K08551]
- NCOA1 (122497390): nuclear receptor coactivator 1 isoform X1 [K09101; EC 2.3.1.48]
- NCOA3 (122467298): nuclear receptor coactivator 3 isoform X1 [K11256; EC 2.3.1.48]
- SP1 (122473480): transcription factor Sp1 [K04684]
- PPARD (122490329): peroxisome proliferator-activated receptor delta isoform X1 [K04504]
- JUP (122485580): junction plakoglobin [K10056]
- ZBTB16 (122482982): zinc finger and BTB domain-containing protein 16 [K10055]
- RARA (122485502): retinoic acid receptor alpha isoform X1 [K08527]
- CCNA1 (122481431): cyclin-A1 isoform X1 [K06627]
- CCNA2 (122476514): cyclin-A2 [K06627]
- PML (122468444): protein PML isoform X1 [K10054; EC 2.3.2.-]
- RUNX1 (122491197): runt-related transcription factor 1 isoform X1 [K08367]
- RUNX1T1 (122495592): protein CBFA2T1 isoform X1 [K10053]
- SPI1 (122484442): transcription factor PU.1 isoform X1 [K09438]
- CEBPA (122494136): CCAAT/enhancer-binding protein alpha [K09055]
- CSF2RA (122476983): granulocyte-macrophage colony-stimulating factor receptor subunit alpha isoform X1 [K05066]
- 122477816: granulocyte-macrophage colony-stimulating factor receptor subunit alpha-like [K05066]
- CSF3R (122480290): granulocyte colony-stimulating factor receptor isoform X1 [K05061]
- CSF1R (122493494): macrophage colony-stimulating factor 1 receptor [K05090; EC 2.7.10.1]
- 122475137: cyclin-dependent kinase inhibitor 2A-like isoform X1 [K06621]
- E2F1 (122496358): transcription factor E2F1 [K17454]
- E2F2 (122480087): transcription factor E2F2 [K09389]
- E2F3 (122489188): transcription factor E2F3 [K06620]
- MAX (122469223): LOW QUALITY PROTEIN: protein max [K04453]
- ZBTB17 (122479975): zinc finger and BTB domain-containing protein 17 isoform X1 [K10500]
- 122475138: cyclin-dependent kinase inhibitor 2B [K04685]
- CDK6 (122487880): cyclin-dependent kinase 6 [K02091; EC 2.7.11.22]
- CCND2 (122472689): G1/S-specific cyclin-D2 [K10151]
- CCND3 (122489512): G1/S-specific cyclin-D3 isoform X1 [K10152]
- CKS1B (122476586): cyclin-dependent kinases regulatory subunit 1 [K02219]
- CKS2 (122475459): cyclin-dependent kinases regulatory subunit 2 [K02219]
- 122483174: S-phase kinase-associated protein 1 [K03094]
- SKP1 (122487406): LOW QUALITY PROTEIN: S-phase kinase-associated protein 1 [K03094]
- CUL1 (122488471): cullin-1 isoform X1 [K03347]
- RBX1 (122472803): E3 ubiquitin-protein ligase RBX1 [K03868; EC 2.3.2.32]
- SKP2 (122494612): S-phase kinase-associated protein 2 isoform X1 [K03875]
- CDK2 (122473734): cyclin-dependent kinase 2 isoform X1 [K02206; EC 2.7.11.22]
- CCNE1 (122494162): G1/S-specific cyclin-E1 [K06626]
- CCNE2 (122495617): G1/S-specific cyclin-E2 [K06626]
- RB1 (122482016): retinoblastoma-associated protein [K06618]
- GADD45A (122480620): growth arrest and DNA damage-inducible protein GADD45 alpha [K04402]
- GADD45B (122486654): growth arrest and DNA damage-inducible protein GADD45 beta [K04402]
- GADD45G (122474523): growth arrest and DNA damage-inducible protein GADD45 gamma [K04402]
- BAX (122494846): apoptosis regulator BAX isoform X1 [K02159]
- BAK1 (122489414): bcl-2 homologous antagonist/killer [K14021]
- DDB2 (122484438): DNA damage-binding protein 2 isoform X1 [K10140]
- POLK (122489887): DNA polymerase kappa isoform X1 [K03511; EC 2.7.7.7]
- TERT (122495749): telomerase reverse transcriptase isoform X1 [K11126; EC 2.7.7.49]
- MITF (122487430): microphthalmia-associated transcription factor isoform X1 [K09455]
- TGFB1 (122494005): transforming growth factor beta-1 proprotein isoform X1 [K13375]
- TGFB2 (122476025): transforming growth factor beta-2 proprotein isoform X1 [K13376]
- TGFB3 (122469354): transforming growth factor beta-3 proprotein isoform X1 [K13377]
- TGFBR1 (122475250): TGF-beta receptor type-1 isoform X1 [K04674; EC 2.7.11.30]
- TGFBR2 (122492079): TGF-beta receptor type-2 isoform X1 [K04388; EC 2.7.11.30]
- SMAD2 (122470746): mothers against decapentaplegic homolog 2 isoform X1 [K04500]
- SMAD3 (122468477): mothers against decapentaplegic homolog 3 isoform X1 [K23605]
- SMAD4 (122470775): mothers against decapentaplegic homolog 4 isoform X1 [K04501]
- MECOM (122491755): histone-lysine N-methyltransferase MECOM isoform X1 [K04462; EC 2.1.1.367]
- CTBP1 (122479146): C-terminal-binding protein 1 isoform X1 [K04496; EC 1.1.1.428]
- CTBP2 (122493360): C-terminal-binding protein 2 isoform X1 [K04496; EC 1.1.1.428]
- HDAC1 (122480238): histone deacetylase 1 isoform X1 [K06067; EC 3.5.1.98]
- HDAC2 (122489890): histone deacetylase 2 isoform X1 [K06067; EC 3.5.1.98]
- MLH1 (122492168): DNA mismatch repair protein Mlh1 isoform X1 [K08734]
- MSH2 (122496821): DNA mismatch repair protein Msh2 [K08735]
- MSH3 (122490378): DNA mismatch repair protein Msh3 isoform X1 [K08736]
- MSH6 (122496823): DNA mismatch repair protein Msh6 [K08737]
- BRCA2 (122481231): breast cancer type 2 susceptibility protein isoform X1 [K08775]
- RAD51 (122468767): DNA repair protein RAD51 homolog 1 [K04482]
- FASLG (122476073): tumor necrosis factor ligand superfamily member 6 [K04389]
- FAS (122492668): tumor necrosis factor receptor superfamily member 6 isoform X1 [K04390]
- FADD (122484102): FAS-associated death domain protein [K02373]
- CASP8 (122481641): caspase-8 [K04398; EC 3.4.22.61]
- BID (122473088): BH3-interacting domain death agonist [K04726]
- PMAIP1 (122470816): phorbol-12-myristate-13-acetate-induced protein 1 [K10131]
- BBC3 (122493878): bcl-2-binding component 3 [K10132]
- BCL2L11 (122497194): bcl-2-like protein 11 isoform X1 [K16341]
- 122488013: cytochrome c [K08738]
- 122479500: cytochrome c [K08738]
- 122491714: cytochrome c [K08738]
- 122473077: cytochrome c [K08738]
- APAF1 (122472567): apoptotic protease-activating factor 1 isoform X1 [K02084]
- CASP7 (122493262): caspase-7 [K04397; EC 3.4.22.60]
- KEAP1 (122486862): kelch-like ECH-associated protein 1 [K10456]
- NFE2L2 (122481499): nuclear factor erythroid 2-related factor 2 isoform X1 [K05638]
- HMOX1 (122473294): heme oxygenase 1 [K00510; EC 1.14.14.18]
- NQO1 (122494402): NAD(P)H dehydrogenase [quinone] 1 isoform X1 [K00355; EC 1.6.5.2]
- 122489625: glutathione S-transferase A2 [K00799; EC 2.5.1.18]
- 122489628: glutathione S-transferase A2-like [K00799; EC 2.5.1.18]
- 122490469: glutathione S-transferase alpha-4-like [K00799; EC 2.5.1.18]
- GSTA4 (122489627): glutathione S-transferase A4 [K00799; EC 2.5.1.18]
- 122479440: glutathione S-transferase Mu 4-like [K00799; EC 2.5.1.18]
- GSTM3 (122480900): glutathione S-transferase Mu 3 [K00799; EC 2.5.1.18]
- MGST2 (122497156): microsomal glutathione S-transferase 2 [K00799; EC 2.5.1.18]
- MGST3 (122476214): microsomal glutathione S-transferase 3 [K00799; EC 2.5.1.18]
- 122470921: LOW QUALITY PROTEIN: glutathione S-transferase theta-2B-like [K00799; EC 2.5.1.18]
- 122470361: glutathione S-transferase theta-1-like [K00799; EC 2.5.1.18]
- 122470362: glutathione S-transferase theta-4-like [K00799; EC 2.5.1.18]
- 122470363: glutathione S-transferase theta-1 isoform X1 [K00799; EC 2.5.1.18]
- 122470364: glutathione S-transferase theta-3-like [K00799; EC 2.5.1.18]
- GSTO1 (122493222): glutathione S-transferase omega-1 isoform X1 [K00799; EC 2.5.1.18]
- 122493223: glutathione S-transferase omega-2 [K00799; EC 2.5.1.18]
- MGST1 (122472537): microsomal glutathione S-transferase 1 isoform X1 [K00799; EC 2.5.1.18]
- GSTP1 (122484066): LOW QUALITY PROTEIN: glutathione S-transferase P [K23790; EC 2.5.1.18]
- TXNRD3 (122488195): thioredoxin reductase 3 [K22182; EC 1.8.1.9]
- TXNRD2 (122471022): thioredoxin reductase 2, mitochondrial isoform X1 [K22182; EC 1.8.1.9]
- TXNRD1 (122472623): thioredoxin reductase 1, cytoplasmic isoform X1 [K22182; EC 1.8.1.9]
- VHL (122487498): von Hippel-Lindau disease tumor suppressor isoform X1 [K03871]
- 122490554: elongin-C-like [K03872]
- 122467740: elongin-C-like [K03872]
- ELOC (122495495): elongin-C isoform X1 [K03872]
- 122480776: elongin-B-like [K03873]
- ELOB (122471788): elongin-B [K03873]
- CUL2 (122473249): cullin-2 [K03870]
- EGLN3 (122468983): prolyl hydroxylase EGLN3 [K09592; EC 1.14.11.29]
- EGLN1 (122492747): egl nine homolog 1 isoform X1 [K09592; EC 1.14.11.29]
- EGLN2 (122494020): prolyl hydroxylase EGLN2 isoform X1 [K09592; EC 1.14.11.29]
- FH (122476578): fumarate hydratase, mitochondrial [K01679; EC 4.2.1.2]
- HIF1A (122469188): hypoxia-inducible factor 1-alpha [K08268]
- EPAS1 (122496798): endothelial PAS domain-containing protein 1 isoform X1 [K09095]
- ARNT (122481132): aryl hydrocarbon receptor nuclear translocator isoform X1 [K09097]
- ARNT2 (122467518): aryl hydrocarbon receptor nuclear translocator 2 isoform X1 [K15589]
- CREBBP (122471738): CREB-binding protein isoform X1 [K04498; EC 2.3.1.48]
- EP300 (122472804): histone acetyltransferase p300 isoform X1 [K04498; EC 2.3.1.48]
- SLC2A1 (122480366): solute carrier family 2, facilitated glucose transporter member 1 [K07299]
- JAG1 (122496572): protein jagged-1 [K06052]
- JAG2 (122469603): protein jagged-2 isoform X1 [K21635]
- DLL1 (122490204): delta-like protein 1 isoform X1 [K06051]
- DLL4 (122468755): delta-like protein 4 [K06051]
- DLL3 (122494057): delta-like protein 3 [K06051]
- NOTCH1 (122474354): neurogenic locus notch homolog protein 1 [K02599]
- NOTCH2 (122481027): neurogenic locus notch homolog protein 2 [K20994]
- NOTCH3 (122487026): neurogenic locus notch homolog protein 3 [K20995]
- 122489351: LOW QUALITY PROTEIN: neurogenic locus notch homolog protein 4-like [K20996]
- 122489356: LOW QUALITY PROTEIN: neurogenic locus notch homolog protein 4-like [K20996]
- 122489360: LOW QUALITY PROTEIN: neurogenic locus notch homolog protein 4-like [K20996]
- NOTCH4 (122478251): neurogenic locus notch homolog protein 4 [K20996]
- HES1 (122491598): transcription factor HES-1 [K06054]
- HES5 (122479827): transcription factor HES-5 [K06055]
- HEY2 (122489954): hairy/enhancer-of-split related with YRPW motif protein 2 [K09091]
- HEYL (122482135): hairy/enhancer-of-split related with YRPW motif-like protein [K09091]
- HEY1 (122495517): hairy/enhancer-of-split related with YRPW motif protein 1 [K09091]
- FLT4 (122485844): vascular endothelial growth factor receptor 3 isoform X1 [K05097; EC 2.7.10.1]
- SHH (122488366): sonic hedgehog protein [K11988]
- PTCH1 (122475073): LOW QUALITY PROTEIN: protein patched homolog 1 [K06225]
- SMO (122488252): smoothened homolog [K06226]
- KIF7 (122467572): kinesin-like protein KIF7 isoform X1 [K18806]
- SUFU (122493190): suppressor of fused homolog isoform X1 [K06229]
- GLI1 (122473812): LOW QUALITY PROTEIN: zinc finger protein GLI1 [K16797]
- GLI2 (122481243): zinc finger protein GLI2 isoform X1 [K16798]
- GLI3 (122487703): transcriptional activator GLI3 isoform X1 [K06230]
- BMP2 (122496555): bone morphogenetic protein 2 [K21283]
- BMP4 (122469107): bone morphogenetic protein 4 isoform X1 [K04662]
- HHIP (122475958): hedgehog-interacting protein [K06231]
- PTCH2 (122480414): protein patched homolog 2 isoform X1 [K11101]
- AR (122477822): androgen receptor [K08557]
- HSP90AB1 (122489573): heat shock protein HSP 90-beta [K04079]
- HSP90AA1 (122469558): heat shock protein HSP 90-alpha [K04079]
- HSP90B1 (122472616): endoplasmin [K09487]

Compounds on the reference map, across all species
Hydrogen peroxide; DNA; Calcium cation; Fumarate; (S)-Malate; Diacylglycerol; Cholesterol; Androstenedione; Progesterone; Phosphatidate; Nitric oxide; Testosterone; 3',5'-Cyclic AMP; Prostaglandin E2; 1-Acyl-sn-glycerol 3-phosphate; Superoxide; Cortisol; Cortisone; Retinoate; Estradiol-17beta; Dehydroepiandrosterone; D-myo-Inositol 1,4,5-trisphosphate; Acrolein; Dihydrotestosterone; Phosphatidylinositol-3,4,5-trisphosphate; Flutamide; 9-cis-Retinoic acid; 2-Amino-1-methyl-6-phenylimidazo[4,5-b]pyridine; Hydroxyl radical; Hydroperoxyl radical; 4-Hydroxynonenal

Related pathways
- PPAR signaling pathway; MAPK signaling pathway; Calcium signaling pathway; cAMP signaling pathway; Cytokine-cytokine receptor interaction; HIF-1 signaling pathway; Cell cycle; p53 signaling pathway; mTOR signaling pathway; PI3K-Akt signaling pathway; Apoptosis; Wnt signaling pathway; Notch signaling pathway; Hedgehog signaling pathway; TGF-beta signaling pathway; VEGF signaling pathway; Focal adhesion; ECM-receptor interaction; Adherens junction; JAK-STAT signaling pathway; Estrogen signaling pathway
